Cysteine Metabolism in Paracoccus zeaxanthinifaciens ATCC 21588
Subsystem of EMBL GEMs Paracoccus zeaxanthinifaciens ATCC 21588, a genome-scale metabolic model of Paracoccus zeaxanthinifaciens ATCC 21588. It holds 10 reactions and 17 genes.
The model file names no subsystems; reactions are grouped by the subsystem or pathway that their identifiers have in BiGG, VMH, KEGG or MetaCyc, so a group may be only a fragment of its pathway.

reaction | equation | compartment | EC | gene rule | PMID
Alanyl aminopeptidase (cys-gly) | Cys-Gly + H2O → L-Cysteine + Glycine | cytosol | 3.4.13.18 | WP_022707236.1 or WP_022707642.1 or WP_022708114.1 | -
Sulfate adenyltransferase | ATP + GTP + H2O + Sulfate → Adenosine 5'-phosphosulfate + GDP + Phosphate + Diphosphate | cytosol | 2.7.7.4 | WP_022707609.1 | -
Adenylyl-sulfate kinase | Adenosine 5'-phosphosulfate + ATP → ADP + H+ + 3'-Phosphoadenylyl sulfate | cytosol | 2.7.1.25 | - | -
Phosphoadenylyl-sulfate reductase (thioredoxin) | 3'-Phosphoadenylyl sulfate + Reduced thioredoxin → 2 H+ + Adenosine 3',5'-bisphosphate + Sulfite + Oxidized thioredoxin | cytosol | 1.8.4.8 | WP_022706388.1 or WP_022707889.1 or WP_022708104.1 or (WP_022706388.1 and WP_022707889.1) or (WP_022706388.1 and WP_022708104.1) | -
3',5'-bisphosphate nucleotidase | H2O + Adenosine 3',5'-bisphosphate → AMP + Phosphate | cytosol | 3.1.3.7 | WP_022708073.1 or WP_022708500.1 or WP_028725921.1 | -
Sulfite reductase  NADPH2 | 5 H+ + 3 NADPH + Sulfite → 3 H2O + Hydrogen sulfide + 3 NADP+ | cytosol | 1.8.1.2 | WP_022706387.1 and WP_022706389.1 | -
Cysteine synthase | O-Acetyl-L-serine + Hydrogen sulfide → Acetate + L-Cysteine + H+ | cytosol | 2.5.1.65 | WP_022706178.1 or WP_022707596.1 | -
Phosphoadenylyl-sulfate reductase (glutaredoxin) | Glutaredoxin (reduced) + 3'-Phosphoadenylyl sulfate → Glutaredoxin (oxidized) + 2 H+ + Adenosine 3',5'-bisphosphate + Sulfite | cytosol | 1.8.4.8 | WP_022705804.1 or WP_022706388.1 or (WP_022705804.1 and WP_022706388.1) | -
Serine O-acetyltransferase | Acetyl-CoA + L-Serine ⇌ O-Acetyl-L-serine + CoA | cytosol | 2.3.1.30 | WP_022707347.1 | -
O-acetyl-L-serine sulfhydrylase | O-Acetyl-L-serine + Thiosulfate → Acetate + S-Sulfo-L-cysteine | cytosol | 2.5.1.47 | WP_022705942.1 | -

Genes: WP_022707236.1, WP_022707642.1, WP_022708114.1, WP_022708073.1, WP_022708500.1, WP_028725921.1, WP_022706178.1, WP_022707596.1, WP_022706388.1, WP_022707889.1, WP_022708104.1, WP_022705804.1, WP_022707609.1, WP_022707347.1, WP_022705942.1, WP_022706387.1, WP_022706389.1